AMP biosynthesis via de novo pathway in Boudabousia tangfeifanii

Class: Purine metabolism. Proteins placed by automatic annotation (unreviewed entries).

Sub-pathway: AMP from IMP
Step 1 of 2: adenylosuccinate synthase (EC 6.3.4.4). Genes: purA (BK816_07910, A0A1D9MM50)
  IMP + L-aspartate + GTP = N(6)-(1,2-dicarboxyethyl)-AMP + GDP + phosphate + 2 H(+) [RHEA:15753]
